Pathway: Biosynthesis of various plant secondary metabolites - Amycolatopsis acidiphila
KEGG pathway aacd00999
Organism: Amycolatopsis acidiphila (Prokaryotes > Bacteria > Actinomycetota > Amycolatopsis)
Derived from the reference map by orthology, which does not show that the pathway is active here.
Class: Metabolism > Biosynthesis of other secondary metabolites

Reactions
* L-Methionine => S-Adenosyl-L-methionine. Orthophosphate + Diphosphate + S-Adenosyl-L-methionine <=> ATP + L-Methionine + H2O (R00177, EC 2.5.1.6). Catalysed by S-adenosylmethionine synthetase: metK (LWP59_01500), metK (LWP59_21295).
* cis-beta-D-Glucosyl-2-hydroxycinnamate => cis-2-Hydroxycinnamate. cis-beta-D-Glucosyl-2-hydroxycinnamate + H2O <=> cis-2-Hydroxycinnamate + D-Glucose (R04998, EC 3.2.1.21). Catalysed by beta-glucosidase: LWP59_02715, LWP59_19465, LWP59_30060; beta-glucosidase: LWP59_00285, LWP59_20470.
